A pathway in Canis familiaris.

Steps of the pathway (the order is not curated; it follows the arrows of the diagram):
1. (WNT1, WNT10A, WNT10B, WNT7A, WNT16, WNT6, WNT5A, WNT2B, WNT11, WNT4, WNT3A, WNT5B, WNT9B, WNT2, WNT3, WNT7B) -> (FZD1, FZD8, FZD4, FZD2, FZD7, FZD9, FZD5, FZD6, FZD3)
2. (WNT1, WNT10A, WNT10B, WNT7A, WNT16, WNT6, WNT5A, WNT2B, WNT11, WNT4, WNT3A, WNT5B, WNT9B, WNT2, WNT3, WNT7B) -> (LRP5, LRP6, FZD1, FZD8, FZD4, FZD2, FZD7, FZD9, FZD5, FZD6, FZD3)
3. (FZD1, FZD8, FZD4, FZD2, FZD7, FZD9, FZD5, FZD6, FZD3) -> (DVL2, DVL3, DVL1)
4. (DVL2, DVL3, DVL1) -> Calcium
5. (DVL2, DVL3, DVL1) -> (MAPK9, MAPK10, MAPK8)
6. (DVL2, DVL3, DVL1) -> RHOA
7. Calcium -> Cytoskeleton / planar cell polarity
8. (MAPK9, MAPK10, MAPK8) -> Cytoskeleton / planar cell polarity
9. RHOA -> Cytoskeleton / planar cell polarity
10. (LRP5, LRP6, FZD1, FZD8, FZD4, FZD2, FZD7, FZD9, FZD5, FZD6, FZD3) -> (DVL2, DVL3, DVL1)
11. (DVL2, DVL3, DVL1) -> CTNNB1
12. CTNNB1 -> Transcription [nucleus]
13. NPHP3:INVS complex -| (DVL2, DVL3, DVL1)
14. NPHP3:INVS complex -| (DVL2, DVL3, DVL1) (dashed line; Proposed Inhibition)

Gene products (37): NPHP3, RHOA, CTNNB1, INVS, LRP5, LRP6, WNT1, WNT10A, WNT10B, WNT7A, WNT16, WNT6, WNT5A, WNT2B, WNT11, WNT4, WNT3A, WNT5B, WNT9B, WNT2, WNT3, WNT7B, FZD1, FZD8, FZD4, FZD2, FZD7, FZD9, FZD5, FZD6, FZD3, DVL2, DVL3, DVL1, MAPK9, MAPK10, MAPK8

Small molecules: Calcium

This is the pathway: Wnt signaling in kidney disease
Canis familiaris pathway, WikiPathways WP4150
This pathway was inferred from Mus musculus pathway WP3857 (rev 90797)] with a 100.0% conversion rate.
Classified as: Wnt signaling, the planar cell polarity pathway; signaling pathway; kidney disease; Wnt signaling pathway; disease pathway

This pathway is modeled after Figure 5 of the article "Glomerulocystic kidney disease" (Bissler, et al. 2010). The gene product Wnt signals two different paths titled canonical and non-canonical. The non-canonical path is mediated by the membrane bound protein Disheveled (Dvl) which then controls the planar cell Polarity. The canonical path on the other hand is mediated by the cytoplasmic protein Disheveled (Dvl) and then is effected through b-catenin transcription. The complex of Nphp2 and Nphp3 seem to help facilitate the process by controlling the Wnt signaling.  Bergmann, et al. (2008) showed that Nphp3 deficiency in Xenopus resulted to planar cell polarity defects.

Proteins on this pathway have targeted assays available via the CPTAC Assay Portal.

Diagram labels: Non-canonical; Canonical; Cytoplasmic disheveled; Membrane-bound disheveled
References:
- Bergmann C et al. (2008) Loss of nephrocystin-3 function can cause embryonic lethality, Meckel-Gruber-like syndrome, situs inversus, and renal-hepatic-pancreatic dysplasia. Am J Hum Genet. PMID 18371931
- Bissler JJ et al. (2010) Glomerulocystic kidney disease. Pediatr Nephrol. PMID 20091054